Organism: Digitaria exilis
Source: MapMan bin assignment (PLAZA 5.0)

Genes assigned to this bin (9):
Dexi6A01G0009190 Dexi1A01G0024090 Dexi6B01G0007920 Dexi6B01G0013390 Dexi6A01G0015080 Dexi1A01G0006230 Dexi6A01G0015110 Dexi1B01G0023140 Dexi1B01G0005980

MapMan bin: Coenzyme metabolism > prenylquinone biosynthesis > 4-hydroxybenzoate biosynthesis > p-coumarate:CoA ligase (4CL)
Identifier: 7.8.1.1
Parent bin: Coenzyme metabolism > prenylquinone biosynthesis > 4-hydroxybenzoate biosynthesis
